Methylglyoxal degradation in Neptunomonas antarctica

Class: Secondary metabolite metabolism. Proteins placed by automatic annotation (unreviewed entries).

Sub-pathway: (R)-lactate from methylglyoxal
Step 1 of 2: lactoylglutathione lyase (EC 4.4.1.5). Genes: SAMN05421760_11353 (A0A1N7P9C3)
  (R)-S-lactoylglutathione = methylglyoxal + glutathione [RHEA:19069]
Step 2 of 2: hydroxyacylglutathione hydrolase (EC 3.1.2.6). Genes: gloB (SAMN05421760_102118, A0A1N7K0C1), gloB (SAMN05421760_104289, A0A1N7LS86)
  an S-(2-hydroxyacyl)glutathione + H2O = a 2-hydroxy carboxylate + glutathione + H(+) [RHEA:21864]
